EMBL GEMs Fluviicola taffensis DSM 16823: Fatty Acid Degradation
Organism: Fluviicola taffensis DSM 16823
3 reactions and 4 genes.
The model file names no subsystems; reactions are grouped by the subsystem or pathway that their identifiers have in BiGG, VMH, KEGG or MetaCyc, so a group may be only a fragment of its pathway.

1. Acyl-CoA dehydrogenase (butanoyl-CoA) (ACOAD1), EC 1.3.99.2
   Crotonoyl-CoA + H+ + NADH -> Butanoyl-CoA + NAD+  (cytosol)
   Genes: WP_013686905.1 or WP_013687105.1 or WP_013687301.1

2. Acyl-CoA dehydrogenase (hexanoyl-CoA) (ACOAD2), EC 1.3.1.44
   H+ + Trans-Hex-2-enoyl-CoA + NADH -> Hexanoyl-CoA (n-C6:0CoA) + NAD+  (cytosol)
   Genes: WP_013686905.1 or WP_013687301.1

3. Fatty acid  CoA ligase  tetradecanoate (FACOAL140)
   ATP + CoA + Tetradecanoate (n-C14:0) -> AMP + Diphosphate + Tetradecanoyl-CoA (n-C14:0CoA)  (cytosol)
   Genes: WP_013688118.1

Genes: WP_013686905.1, WP_013687105.1, WP_013687301.1, WP_013688118.1